4-aminobutanoate degradation in Hypsibius exemplaris

Class: Amino-acid degradation. Proteins placed by automatic annotation (unreviewed entries).

Member: succinate-semialdehyde dehydrogenase (NAD(+)) (EC 1.2.1.24); succinate-semialdehyde dehydrogenase [NAD(P)(+)] (EC 1.2.1.16). Genes: BV898_10884 (A0A1W0WIE4)
  succinate semialdehyde + NAD(+) + H2O = succinate + NADH + 2 H(+) [RHEA:13217]
